Sulfur relay system - Mycolicibacterium chitae
KEGG pathway mcht04122
Organism: Mycolicibacterium chitae (Prokaryotes > Bacteria > Actinomycetota > Mycolicibacterium)
Derived from the reference map by orthology, which does not show that the pathway is active here.
Class: Genetic Information Processing > Folding, sorting and degradation

## Interactions and regulation (reference wiring, genes placed by orthology)
- Key: -> activation, -| inhibition, => induced expression, =| repressed expression, --- binding, -+- dissociation, ..> indirect effect, -/- lost interaction, ... state change.
- iscS -> sseA/MCHIJ_21770 [TST]/MCHIJ_23920 [TST]
- MCHIJ_22350 [moaD] --- MCHIJ_49460 [moeZR]
- MCHIJ_22350 [moaD] -> moaE
- iscS -> MCHIJ_49460 [moeZR]

## Genes
- iscS (MCHIJ_46270): IscS-like cysteine desulfurase [K04487; EC 2.8.1.7]
- MCHIJ_21770: putative thiosulfate sulfurtransferase [K01011; EC 2.8.1.1, 2.8.1.2]
- MCHIJ_23920: sulfurtransferase [K01011; EC 2.8.1.1, 2.8.1.2]
- sseA (MCHIJ_50380): putative thiosulfate sulfurtransferase SseA [K01011; EC 2.8.1.1, 2.8.1.2]
- mnmA (MCHIJ_46260): tRNA-specific 2-thiouridylase MnmA [K00566; EC 2.8.1.13]
- moaE (MCHIJ_22330): molybdenum cofactor biosynthesis protein MoaE [K03635; EC 2.8.1.12]
- moaA (MCHIJ_22360): GTP 3',8-cyclase [K03639; EC 4.1.99.22]
- MCHIJ_22350: molybdopterin synthase sulfur carrier subunit [K03636]
- MCHIJ_49460: adenylyltransferase/sulfurtransferase MoeZ [K21147; EC 2.7.7.80, 2.7.7.-, 2.8.1.11, 2.8.1.-]
- moaC2 (MCHIJ_22310): cyclic pyranopterin monophosphate synthase accessory protein 2 [K03637; EC 4.6.1.17]
- thiS (MCHIJ_04700): thiamine biosynthesis protein ThiS [K03154]
